L-arginine biosynthesis in Sedimentisphaera cyanobacteriorum

Class: Amino-acid biosynthesis. Proteins placed by automatic annotation (unreviewed entries).

Sub-pathway: N(2)-acetyl-L-ornithine from L-glutamate
Step 1 of 4: amino-acid N-acetyltransferase (EC 2.3.1.1); glutamate N-acetyltransferase (EC 2.3.1.35). Genes: argJ (L21SP3_00172, A0A1Q2HMF3)
  L-glutamate + acetyl-CoA = N-acetyl-L-glutamate + CoA + H(+) [RHEA:24292]
  N(2)-acetyl-L-ornithine + L-glutamate = N-acetyl-L-glutamate + L-ornithine [RHEA:15349]
Step 2 of 4: acetylglutamate kinase (EC 2.7.2.8). Genes: argB (L21SP3_00840, A0A1Q2HP78)
  N-acetyl-L-glutamate + ATP = N-acetyl-L-glutamyl 5-phosphate + ADP [RHEA:14629]
Step 3 of 4: N-acetyl-gamma-glutamyl-phosphate reductase (EC 1.2.1.38). Genes: argC (L21SP3_01739, A0A1Q2HR30)
  N-acetyl-L-glutamate 5-semialdehyde + phosphate + NADP(+) = N-acetyl-L-glutamyl 5-phosphate + NADPH + H(+) [RHEA:21588]
Step 4 of 4: acetylornithine transaminase (EC 2.6.1.11). Genes: argD (L21SP3_00839, A0A1Q2HNL9)
  N(2)-acetyl-L-ornithine + 2-oxoglutarate = N-acetyl-L-glutamate 5-semialdehyde + L-glutamate [RHEA:18049]

Sub-pathway: carbamoyl phosphate from bicarbonate
Step 1 of 1: carbamoyl-phosphate synthase (glutamine-hydrolyzing) (EC 6.3.5.5). Genes: carA (L21SP3_00091, A0A1Q2HM29)
  hydrogencarbonate + L-glutamine + 2 ATP + H2O = carbamoyl phosphate + L-glutamate + 2 ADP + phosphate + 2 H(+) [RHEA:18633]
  L-glutamine + H2O = L-glutamate + NH4(+) [RHEA:15889]
Step 1 of 1: carbamoyl-phosphate synthase (glutamine-hydrolyzing) (EC 6.3.5.5); carbamoyl-phosphate synthase (ammonia) (EC 6.3.4.16). Genes: carB (L21SP3_00092, A0A1Q2HM75)
  hydrogencarbonate + L-glutamine + 2 ATP + H2O = carbamoyl phosphate + L-glutamate + 2 ADP + phosphate + 2 H(+) [RHEA:18633]
  hydrogencarbonate + NH4(+) + 2 ATP = carbamoyl phosphate + 2 ADP + phosphate + 2 H(+) [RHEA:18029]

Sub-pathway: L-arginine from L-ornithine and carbamoyl phosphate
Step 2 of 3: argininosuccinate synthase (EC 6.3.4.5). Genes: argG (L21SP3_01505, A0A1Q2HR34)
  L-citrulline + L-aspartate + ATP = 2-(N(omega)-L-arginino)succinate + AMP + diphosphate + H(+) [RHEA:10932]
Step 3 of 3: argininosuccinate lyase (EC 4.3.2.1). Genes: argH1 (L21SP3_01744, A0A1Q2HRR8)
  2-(N(omega)-L-arginino)succinate = fumarate + L-arginine [RHEA:24020]
